Cholesterol metabolism in Arcobacter butzleri ED 1
Subsystem of AGORA2 Arcobacter butzleri ED 1, a genome-scale metabolic model of Arcobacter butzleri ED 1, version 2.01. It holds 4 reactions and 3 genes.

1. Dimethylallyltranstransferase (DMATT), EC 2.5.1.1
   Dimethylallyl diphosphate + Isopentenyl diphosphate => Geranyl diphosphate + Diphosphate  (cytosol)
   Genes: unknown genes and ABED_RS02065 and unknown gene

2. Geranyltranstransferase (GRTT), EC 2.5.1.10
   Geranyl diphosphate + Isopentenyl diphosphate => Farnesyl diphosphate + Diphosphate  (cytosol)
   Genes: unknown genes and ABED_RS02065 and unknown gene) or ABED_RS02065

3. Farnesyltranstransferase (Trans, Trans, Cis-Geranylgeranyl Diphosphate-Generating) (FT), EC 2.5.1.-
   Farnesyl diphosphate + Isopentenyl diphosphate => Diphosphate + trans,trans,cis-Geranylgeranyl diphosphate  (cytosol)
   Genes: ABED_RS10270

4. Squalene epoxidase (nad[c]) (SQLE)
   H+ + NADH + O2 + squalene => (S)-2,3-epoxysqualene + H2O + NAD+  (cytosol)
   Genes: WP_014469048.1

Genes: ABED_RS02065, ABED_RS10270, WP_014469048.1